Organism: Zea mays CML69
Source: MaizeGDB_E2P2_CML69 E2P2 pathway table (computationally predicted pathway/genome database)

Steps:
1. quercetin + UDP-α-D-glucose => UDP + quercetin-3-O-β-D-glucoside + H+ (EC 2.4.1.91)
   enzyme: flavonol 3-O-glucosyltransferase, encoded by Zm00020ab058310, Zm00020ab058350, Zm00020ab068980, Zm00020ab071820, Zm00020ab071850, Zm00020ab071860, Zm00020ab077750, Zm00020ab098980, Zm00020ab099610, Zm00020ab201950, Zm00020ab243930, Zm00020ab249100, Zm00020ab251460, Zm00020ab336890, Zm00020ab391520, Zm00020ab391540, Zm00020ab405940, Zm00020ab439670
2. quercetin-3-O-β-D-glucoside + UDP-α-D-glucose => quercetin-3-gentiobioside + UDP (EC 2.4.1)
   no enzyme is linked to this step in the database
3. UDP-α-D-glucose + quercetin-3-gentiobioside => quercetin-3-gentiotrioside + UDP + H+ (EC 2.4.1.-)
   no enzyme is linked to this step in the database
4. UDP-α-D-glucose + quercetin-3-gentiotrioside => quercetin-3-gentiotetraside + UDP + H+ (EC 2.4.1.-)
   no enzyme is linked to this step in the database

Genes (18): Zm00020ab058310, Zm00020ab058350, Zm00020ab068980, Zm00020ab071820, Zm00020ab071850, Zm00020ab071860, Zm00020ab077750, Zm00020ab098980, Zm00020ab099610, Zm00020ab201950, Zm00020ab243930, Zm00020ab249100, Zm00020ab251460, Zm00020ab336890, Zm00020ab391520, Zm00020ab391540, Zm00020ab405940, Zm00020ab439670

This is the pathway quercetin gentiotetraside biosynthesis

Identifier: PWY-7137
Pathway class: Flavonol Biosynthesis
Linked pathways: quercetin -> flavonol biosynthesis
Expected taxonomic range: Magnoliopsida
Expected taxonomic range: Magnoliopsida
References: PMID 11130659, 20921162, 17935117, 19075837, 16137727, 12946402, 10973093, 14644434, 15842621, 19561332, 17940060

Summary (from the reference record of this pathway):
Flavonoids belong to one of the best studied secondary metabolite classes because of the important roles they play in a plants life and the beneficiary effects they have on human health. The functions of the widely-distributed flavonoids are variegated and often distinct from each other within the plant kingdom reaching from pigmentation, pollinator attraction and UV screen to acting as signaling molecules between species, regulatory and hormonal functions and defense [PMID 11130659] [PMID 20921162]. Flavonoids exhibit antioxidant, antiallergenic, anti-inflammatory, anti-cancer and neuropharmacological activities [PMID 17935117] [PMID 19075837] which have been extensively exploited for long-term health benefits in humans. The vast structural diversity of flavonoids (~9000 compounds) can be attributed to modifications of the flavonoid core skeleton by e.g. glycolysation, acylation, methylation, prenylation and hydroxylation [PMID 16137727] [PMID 12946402]. Glycosylation not only contributes to the variety and complexity of flavonoids but also enhances their water solubility and consequently improves their chemical stability, metabolic availability and bioactivity [PMID 10973093]. Glycosyltransferases which attach additional sugar groups to existing sugar moieties of glucosides are less frequently reported in the literature despite the fact that the resulting compounds have been shown to further increase water solubility [PMID 14644434] and participate in the modification of physiological traits like color [PMID 15842621] and taste (see naringenin glycoside biosynthesis). The formation of quercetin gentiotetroside is based on the catalytic activity of a flavonol 1,6-glucosyltransferase which sequentially elongates the glucosidic side-chain of quercetin-3-glucoside by 1,6-addition of β-D-glucose to the respective terminal β-D-glucose of the growing gentioside (this pathway), (+)-sesaminol 2-O-β-D-glucoside (see sesaminol glucoside biosynthesis) and curcumin monoglucoside (see curcumin glucoside biosynthesis). The flavonol 1,6-glucosyltransferase (UGT3) did not express activity towards aglycones but accepted other monoglucosylated flavonols such as myricetin 3-O-glucoside and kaempferol-3-glucoside, the flavone glucosides apigenin 7-O-β-D-glucoside and luteolin 7-O-glucoside and the flavanone glucoside genistin forming the corresponding gentiobiosides with varying catalytic efficiency [PMID 19561332] [PMID 17940060]. However, phenolic gentiosides have not yet been identified in Catharanthus roseus and the in vivo activity of UGT3 remains to be shown.
